Organism: Actinopolyspora xinjiangensis. Proteins placed by automatic annotation (unreviewed entries).

Member: apolipoprotein N-acyltransferase (EC 2.3.1.269). Genes: lnt (SAMN04487905_112173, A0A1H0WJD1)
  N-terminal S-1,2-diacyl-sn-glyceryl-L-cysteinyl-[lipoprotein] + a glycerophospholipid = N-acyl-S-1,2-diacyl-sn-glyceryl-L-cysteinyl-[lipoprotein] + a 2-acyl-sn-glycero-3-phospholipid + H(+) [RHEA:48228]

Pathway: lipoprotein biosynthesis (N-acyl transfer) (protein modification) in Actinopolyspora xinjiangensis.
